Purine nucleoside salvage in Fervidobacterium nodosum Rt17-B1

Class: Purine metabolism. Proteins placed by automatic annotation (unreviewed entries).

Other members. Genes: Fnod_0264 (A7HJP7), Fnod_0373 (A7HK05)
